Pathway: Arginine biosynthesis - Kitasatospora sp. MMS16-BH015
KEGG pathway kit00220
Organism: Kitasatospora sp. MMS16-BH015 (Prokaryotes > Bacteria > Actinomycetota > Kitasatospora)
Derived from the reference map by orthology, which does not show that the pathway is active here.
Only part of this genome's gene assignments is listed here.
Class: Metabolism > Amino acid metabolism

Ornithine-ammonia cycle (module M00978, complete in this genome)
1. Ammonia => L-Glutamine. ATP + L-Glutamate + Ammonia <=> ADP + Orthophosphate + L-Glutamine (R00253, EC 6.3.1.2). Catalysed by glutamine synthetase: CFP65_1983, CFP65_2061, CFP65_5542, CFP65_5586, CFP65_7566.
2. L-Glutamine => Carbamoyl phosphate. 2 ATP + L-Glutamine + HCO3- + H2O <=> 2 ADP + Orthophosphate + L-Glutamate + Carbamoyl phosphate (R00575, EC 6.3.5.5). Catalysed by carbamoyl-phosphate synthase large subunit: CFP65_1018; carbamoyl-phosphate synthase small subunit: CFP65_1019.
3. Carbamoyl phosphate => L-Citrulline. Carbamoyl phosphate + L-Ornithine <=> Orthophosphate + L-Citrulline (R01398, EC 2.1.3.3). Catalysed by ornithine carbamoyltransferase: CFP65_2412, CFP65_3403.
4. L-Citrulline => N-(L-Arginino)succinate. ATP + L-Citrulline + L-Aspartate <=> AMP + Diphosphate + N-(L-Arginino)succinate (R01954, EC 6.3.4.5). Catalysed by argininosuccinate synthase: CFP65_1116.
5. N-(L-Arginino)succinate => L-Arginine. N-(L-Arginino)succinate <=> Fumarate + L-Arginine (R01086, EC 4.3.2.1). Catalysed by argininosuccinate lyase: CFP65_1115.
6. L-Arginine => CO2 + Ammonia. L-Arginine + 2 H2O <=> L-Ornithine + CO2 + 2 Ammonia (R13308, EC 3.5.3.27). Catalysed by arginine dihydrolase: CFP65_7158.

Ornithine biosynthesis, glutamate => ornithine (module M00028, complete in this genome)
1. L-Glutamate => N-Acetyl-L-glutamate. Acetyl-CoA + L-Glutamate <=> CoA + N-Acetyl-L-glutamate (R00259, EC 2.3.1.1). Catalysed by amino-acid N-acetyltransferase: CFP65_3198; glutamate N-acetyltransferase / amino-acid N-acetyltransferase: CFP65_1121; N-acetylglutamate synthase: CFP65_4798.
2. N-Acetyl-L-glutamate => N-Acetyl-L-glutamate 5-phosphate. ATP + N-Acetyl-L-glutamate <=> ADP + N-Acetyl-L-glutamate 5-phosphate (R02649, EC 2.7.2.8). Catalysed by acetylglutamate kinase: CFP65_1120.
3. N-Acetyl-L-glutamate 5-phosphate => N-Acetyl-L-glutamate 5-semialdehyde. N-Acetyl-L-glutamate 5-semialdehyde + Orthophosphate + NADP+ <=> N-Acetyl-L-glutamate 5-phosphate + NADPH + H+ (R03443, EC 1.2.1.38). Catalysed by N-acetyl-gamma-glutamyl-phosphate reductase: CFP65_1122.
4. N-Acetyl-L-glutamate 5-semialdehyde => N-Acetylornithine. N-Acetylornithine + 2-Oxoglutarate <=> N-Acetyl-L-glutamate 5-semialdehyde + L-Glutamate (R02283, EC 2.6.1.11). Catalysed by acetylornithine/N-succinyldiaminopimelate aminotransferase: CFP65_1119, CFP65_5837.
5. N-Acetylornithine <=> L-Ornithine. N-Acetylornithine + L-Glutamate <=> L-Ornithine + N-Acetyl-L-glutamate (R02282, EC 2.3.1.35). Catalysed by glutamate N-acetyltransferase / amino-acid N-acetyltransferase: CFP65_1121.

Ornithine biosynthesis, mediated by LysW, glutamate => ornithine (module M00763, partly present)
1. L-Glutamate => LysW-L-glutamate. Reaction R10929.
2. LysW-L-glutamate => LysW-L-glutamyl 5-phosphate. LysW-L-glutamate + ATP <=> LysW-L-glutamyl 5-phosphate + ADP (R10930, EC 2.7.2.19). Catalysed by [amino group carrier protein]-L-2-aminoadipate/L-glutamate 6-kinase: CFP65_3940.
3. LysW-L-glutamyl 5-phosphate => LysW-L-glutamate 5-semialdehyde. LysW-L-glutamyl 5-phosphate + NADPH + H+ <=> LysW-L-glutamate 5-semialdehyde + NADP+ + Orthophosphate (R10931, EC 1.2.1.106). Catalysed by [amino group carrier protein]-6-phospho-L-2-aminoadipate/5-phospho-L-glutamate reductase: CFP65_3941.
4. LysW-L-glutamate 5-semialdehyde => LysW-L-ornithine. Reaction R10932.
5. LysW-L-ornithine => L-Ornithine. LysW-L-ornithine + H2O <=> L-Ornithine + alpha-Aminoadipate carrier protein LysW (R10933, EC 3.5.1.132). Catalysed by [amino group carrier protein]-lysine/ornithine hydrolase: CFP65_3951.

Further reactions
  L-Glutamate <=> Ammonia. L-Glutamate + NAD+ + H2O <=> 2-Oxoglutarate + Ammonia + NADH + H+ (R00243, EC 1.4.1.2). Catalysed by glutamate dehydrogenase: CFP65_2699.
  L-Arginine <=> L-Citrulline. 2 L-Arginine + 3 Reduced flavodoxin + 4 Oxygen <=> 2 L-Citrulline + 2 Nitric oxide + 3 Oxidized flavodoxin + 4 H2O (R11711, EC 1.14.14.47). Catalysed by nitric-oxide synthase, bacterial: CFP65_6445.
  L-Glutamine => Ammonia. L-Glutamine + H2O <=> L-Glutamate + Ammonia (R00256, EC 3.5.1.2, 6.3.5.5). Catalysed by glutaminase: CFP65_0428, CFP65_5283, CFP65_6970; carbamoyl-phosphate synthase large subunit: CFP65_1018; carbamoyl-phosphate synthase small subunit: CFP65_1019; phosphoribosylformylglycinamidine synthase subunit PurQ / glutaminase: CFP65_3689.
  Urea => Ammonia + HCO3-. Urea + 2 H2O <=> HCO3- + 2 Ammonia (R13420, EC 3.5.1.5). Catalysed by urease subunit alpha: CFP65_1629, CFP65_6849; urease subunit beta: CFP65_6848; urease subunit gamma: CFP65_6847; urease subunit gamma/beta: CFP65_1628.
  2-Oxoglutarate => L-Glutamate. L-Alanine + 2-Oxoglutarate <=> Pyruvate + L-Glutamate (R00258, EC 2.6.1.2). Catalysed by alanine-synthesizing transaminase: CFP65_1574, CFP65_4712.
  2-Oxoglutarate => L-Glutamate. L-Aspartate + 2-Oxoglutarate <=> Oxaloacetate + L-Glutamate (R00355, EC 2.6.1.1). Catalysed by aspartate aminotransferase: CFP65_2998.

Modules complete in this genome
  Ornithine biosynthesis, glutamate => ornithine (M00028)
  Arginine biosynthesis, ornithine => arginine (M00844)
  Ornithine-ammonia cycle (M00978)
